Organism: Dioscorea dumetorum
Source: MapMan bin assignment (PLAZA 5.0)

Genes assigned to this bin (2):
- DDU049G0441
- DDU379G0013

MapMan bin: Vesicle trafficking > post-Golgi trafficking > vesicle tethering > HOPS/CORVET tethering complexes > component VPS18
Identifier: 22.3.4.9.3
Parent bin: Vesicle trafficking > post-Golgi trafficking > vesicle tethering > HOPS/CORVET tethering complexes
